Transport, extracellular in Bacillus cereus FORC 005 (part 1 of 2)
Subsystem of AGORA2 Bacillus cereus FORC 005, a genome-scale metabolic model of Bacillus cereus FORC 005, version 2.01. It holds 176 reactions and 196 genes.

1. meso-2,6-Diaminoheptanedioate transport via proton symport, reversible (26DAPt2r)
   meso-2,6-Diaminoheptanedioate [extracellular space] + H+ [extracellular space] ⇌ meso-2,6-Diaminoheptanedioate [cytosol] + H+ [cytosol]

2. 2-Hydroxyphenylacetate transport in via proton symport reversible (2HYOXPLACt2r)
   2-Hydroxyphenylacetate [extracellular space] + H+ [extracellular space] ⇌ 2-Hydroxyphenylacetate [cytosol] + H+ [cytosol]

3. 2-Oxobutanoate transport via proton symport, reversible (2OBUTt2r)
   2-Oxobutanoate [extracellular space] + H+ [extracellular space] ⇌ 2-Oxobutanoate [cytosol] + H+ [cytosol]

4. 3-Hydroxyphenylacetate transport in via proton symport reversible (33HPHACt2r)
   3-Hydroxyphenylacetate [extracellular space] + H+ [extracellular space] ⇌ 3-Hydroxyphenylacetate [cytosol] + H+ [cytosol]

5. (3,4-dihydroxyphenyl)acetate transport in via proton symport reversible (34DHPHAt2r)
   (3,4-dihydroxyphenyl)acetate [extracellular space] + H+ [extracellular space] ⇌ (3,4-dihydroxyphenyl)acetate [cytosol] + H+ [cytosol]

6. Transport of 4-Aminobutyrate  via Proton Symport, Reversible (ABUTt2r)
   4-Aminobutanoate [extracellular space] + H+ [extracellular space] ⇌ 4-Aminobutanoate [cytosol] + H+ [cytosol]
   Genes: Bacillus_cereus_FORC_005__.RAST.CDS.3690

7. Acetoacetate Transport via Proton Symport (ACACt2)
   Acetoacetate [extracellular space] + H+ [extracellular space] ⇌ Acetoacetate [cytosol] + H+ [cytosol]
   Genes: Bacillus_cereus_FORC_005__.RAST.CDS.3255

8. Acetaldehyde Reversible Transport (ACALDt)
   Acetaldehyde [extracellular space] ⇌ Acetaldehyde [cytosol]

9. N-Acetyl-D-glucosamine transport via PEP:Pyr PTS (ACGApts), EC 2.7.1.69
   N-acetyl-D-glucosamine [extracellular space] + Phosphoenolpyruvate [cytosol] → N-acetyl-D-glucosamine 6-phosphate(2-) [cytosol] + Pyruvate [cytosol]
   Genes: (Bacillus_cereus_FORC_005__.RAST.CDS.4022 or Bacillus_cereus_FORC_005__.RAST.CDS.442) and Bacillus_cereus_FORC_005__.RAST.CDS.4020 and unknown gene and (Bacillus_cereus_FORC_005__.RAST.CDS.4022 or Bacillus_cereus_FORC_005__.RAST.CDS.442)

10. Transport of Pyruvate Reversible via Proton Symport (PYRt2r)
   H+ [extracellular space] + Pyruvate [extracellular space] ⇌ H+ [cytosol] + Pyruvate [cytosol]

11. R acetoin diffusion (ACTNdiff)
   (R)-Acetoin [extracellular space] ⇌ (R)-Acetoin [cytosol]

12. acetate transporter (ACtr)
   Acetate [extracellular space] ⇌ Acetate [cytosol]

13. Adenosine Transport Cnt3 (ADNCNT3tc)
   Adenosine [extracellular space] + H+ [extracellular space] ⇌ Adenosine [cytosol] + H+ [cytosol]

14. L-alanyl-L-aspartate transport via ABC system (ALAASPabc)
   L-alanyl-L-aspartate [extracellular space] + ATP [cytosol] + H2O [cytosol] → ADP [cytosol] + L-alanyl-L-aspartate [cytosol] + H+ [cytosol] + phosphate [cytosol]
   Genes: (Bacillus_cereus_FORC_005__.RAST.CDS.1117 or Bacillus_cereus_FORC_005__.RAST.CDS.180 or Bacillus_cereus_FORC_005__.RAST.CDS.219 or Bacillus_cereus_FORC_005__.RAST.CDS.833) or (Bacillus_cereus_FORC_005__.RAST.CDS.831 or Bacillus_cereus_FORC_005__.RAST.CDS.742 or Bacillus_cereus_FORC_005__.RAST.CDS.1115 or Bacillus_cereus_FORC_005__.RAST.CDS.178 or Bacillus_cereus_FORC_005__.RAST.CDS.217 or Bacillus_cereus_FORC_005__.RAST.CDS.2302 or Bacillus_cereus_FORC_005__.RAST.CDS.2193) or (Bacillus_cereus_FORC_005__.RAST.CDS.1116 or Bacillus_cereus_FORC_005__.RAST.CDS.832 or Bacillus_cereus_FORC_005__.RAST.CDS.218 or Bacillus_cereus_FORC_005__.RAST.CDS.179) or (Bacillus_cereus_FORC_005__.RAST.CDS.181 or Bacillus_cereus_FORC_005__.RAST.CDS.829 or Bacillus_cereus_FORC_005__.RAST.CDS.215 or Bacillus_cereus_FORC_005__.RAST.CDS.1119 or Bacillus_cereus_FORC_005__.RAST.CDS.2822 or Bacillus_cereus_FORC_005__.RAST.CDS.2857 or Bacillus_cereus_FORC_005__.RAST.CDS.3549 or Bacillus_cereus_FORC_005__.RAST.CDS.186 or Bacillus_cereus_FORC_005__.RAST.CDS.780 or Bacillus_cereus_FORC_005__.RAST.CDS.1815 or Bacillus_cereus_FORC_005__.RAST.CDS.187 or Bacillus_cereus_FORC_005__.RAST.CDS.3550 or Bacillus_cereus_FORC_005__.RAST.CDS.1982 or Bacillus_cereus_FORC_005__.RAST.CDS.3551 or Bacillus_cereus_FORC_005__.RAST.CDS.1113)

15. L-alanyl-L-glutamine transport via ABC system (ALAGLNabc)
   L-alanyl-L-glutamine [extracellular space] + ATP [cytosol] + H2O [cytosol] → ADP [cytosol] + L-alanyl-L-glutamine [cytosol] + H+ [cytosol] + phosphate [cytosol]
   Genes: (Bacillus_cereus_FORC_005__.RAST.CDS.1117 or Bacillus_cereus_FORC_005__.RAST.CDS.180 or Bacillus_cereus_FORC_005__.RAST.CDS.219 or Bacillus_cereus_FORC_005__.RAST.CDS.833) or (Bacillus_cereus_FORC_005__.RAST.CDS.217 or Bacillus_cereus_FORC_005__.RAST.CDS.2302 or Bacillus_cereus_FORC_005__.RAST.CDS.2193 or Bacillus_cereus_FORC_005__.RAST.CDS.831 or Bacillus_cereus_FORC_005__.RAST.CDS.178 or Bacillus_cereus_FORC_005__.RAST.CDS.1115 or Bacillus_cereus_FORC_005__.RAST.CDS.742) or (Bacillus_cereus_FORC_005__.RAST.CDS.1116 or Bacillus_cereus_FORC_005__.RAST.CDS.832 or Bacillus_cereus_FORC_005__.RAST.CDS.218 or Bacillus_cereus_FORC_005__.RAST.CDS.179) or (Bacillus_cereus_FORC_005__.RAST.CDS.1119 or Bacillus_cereus_FORC_005__.RAST.CDS.2822 or Bacillus_cereus_FORC_005__.RAST.CDS.215 or Bacillus_cereus_FORC_005__.RAST.CDS.181 or Bacillus_cereus_FORC_005__.RAST.CDS.829 or Bacillus_cereus_FORC_005__.RAST.CDS.1815 or Bacillus_cereus_FORC_005__.RAST.CDS.187 or Bacillus_cereus_FORC_005__.RAST.CDS.780 or Bacillus_cereus_FORC_005__.RAST.CDS.186 or Bacillus_cereus_FORC_005__.RAST.CDS.3549 or Bacillus_cereus_FORC_005__.RAST.CDS.2857 or Bacillus_cereus_FORC_005__.RAST.CDS.1113 or Bacillus_cereus_FORC_005__.RAST.CDS.3551 or Bacillus_cereus_FORC_005__.RAST.CDS.1982 or Bacillus_cereus_FORC_005__.RAST.CDS.3550)

16. L-alanyl-L-glutamate transport via ABC system (ALAGLUabc)
   L-alanyl-L-glutamate [extracellular space] + ATP [cytosol] + H2O [cytosol] → ADP [cytosol] + L-alanyl-L-glutamate [cytosol] + H+ [cytosol] + phosphate [cytosol]
   Genes: (Bacillus_cereus_FORC_005__.RAST.CDS.219 or Bacillus_cereus_FORC_005__.RAST.CDS.180 or Bacillus_cereus_FORC_005__.RAST.CDS.833 or Bacillus_cereus_FORC_005__.RAST.CDS.1117) or (Bacillus_cereus_FORC_005__.RAST.CDS.831 or Bacillus_cereus_FORC_005__.RAST.CDS.178 or Bacillus_cereus_FORC_005__.RAST.CDS.1115 or Bacillus_cereus_FORC_005__.RAST.CDS.742 or Bacillus_cereus_FORC_005__.RAST.CDS.2302 or Bacillus_cereus_FORC_005__.RAST.CDS.217 or Bacillus_cereus_FORC_005__.RAST.CDS.2193) or (Bacillus_cereus_FORC_005__.RAST.CDS.832 or Bacillus_cereus_FORC_005__.RAST.CDS.1116 or Bacillus_cereus_FORC_005__.RAST.CDS.218 or Bacillus_cereus_FORC_005__.RAST.CDS.179) or (Bacillus_cereus_FORC_005__.RAST.CDS.215 or Bacillus_cereus_FORC_005__.RAST.CDS.829 or Bacillus_cereus_FORC_005__.RAST.CDS.181 or Bacillus_cereus_FORC_005__.RAST.CDS.2822 or Bacillus_cereus_FORC_005__.RAST.CDS.1119 or Bacillus_cereus_FORC_005__.RAST.CDS.780 or Bacillus_cereus_FORC_005__.RAST.CDS.2857 or Bacillus_cereus_FORC_005__.RAST.CDS.3549 or Bacillus_cereus_FORC_005__.RAST.CDS.186 or Bacillus_cereus_FORC_005__.RAST.CDS.187 or Bacillus_cereus_FORC_005__.RAST.CDS.1815 or Bacillus_cereus_FORC_005__.RAST.CDS.3550 or Bacillus_cereus_FORC_005__.RAST.CDS.3551 or Bacillus_cereus_FORC_005__.RAST.CDS.1113 or Bacillus_cereus_FORC_005__.RAST.CDS.1982)

17. L-alanylglycine transport via ABC system (ALAGLYabc)
   L-alanylglycine [extracellular space] + ATP [cytosol] + H2O [cytosol] → ADP [cytosol] + L-alanylglycine [cytosol] + H+ [cytosol] + phosphate [cytosol]
   Genes: (Bacillus_cereus_FORC_005__.RAST.CDS.1117 or Bacillus_cereus_FORC_005__.RAST.CDS.180 or Bacillus_cereus_FORC_005__.RAST.CDS.219 or Bacillus_cereus_FORC_005__.RAST.CDS.833) or (Bacillus_cereus_FORC_005__.RAST.CDS.2193 or Bacillus_cereus_FORC_005__.RAST.CDS.2302 or Bacillus_cereus_FORC_005__.RAST.CDS.217 or Bacillus_cereus_FORC_005__.RAST.CDS.178 or Bacillus_cereus_FORC_005__.RAST.CDS.1115 or Bacillus_cereus_FORC_005__.RAST.CDS.742 or Bacillus_cereus_FORC_005__.RAST.CDS.831) or (Bacillus_cereus_FORC_005__.RAST.CDS.179 or Bacillus_cereus_FORC_005__.RAST.CDS.218 or Bacillus_cereus_FORC_005__.RAST.CDS.832 or Bacillus_cereus_FORC_005__.RAST.CDS.1116) or (Bacillus_cereus_FORC_005__.RAST.CDS.1982 or Bacillus_cereus_FORC_005__.RAST.CDS.1113 or Bacillus_cereus_FORC_005__.RAST.CDS.3551 or Bacillus_cereus_FORC_005__.RAST.CDS.3550 or Bacillus_cereus_FORC_005__.RAST.CDS.2822 or Bacillus_cereus_FORC_005__.RAST.CDS.1119 or Bacillus_cereus_FORC_005__.RAST.CDS.829 or Bacillus_cereus_FORC_005__.RAST.CDS.181 or Bacillus_cereus_FORC_005__.RAST.CDS.215 or Bacillus_cereus_FORC_005__.RAST.CDS.1815 or Bacillus_cereus_FORC_005__.RAST.CDS.187 or Bacillus_cereus_FORC_005__.RAST.CDS.186 or Bacillus_cereus_FORC_005__.RAST.CDS.3549 or Bacillus_cereus_FORC_005__.RAST.CDS.2857 or Bacillus_cereus_FORC_005__.RAST.CDS.780)

18. L-alanyl-L-histidine transport via ABC system (ALAHISabc)
   L-alanyl-L-histidine [extracellular space] + ATP [cytosol] + H2O [cytosol] → ADP [cytosol] + L-alanyl-L-histidine [cytosol] + H+ [cytosol] + phosphate [cytosol]
   Genes: (Bacillus_cereus_FORC_005__.RAST.CDS.1117 or Bacillus_cereus_FORC_005__.RAST.CDS.180 or Bacillus_cereus_FORC_005__.RAST.CDS.219 or Bacillus_cereus_FORC_005__.RAST.CDS.833) or (Bacillus_cereus_FORC_005__.RAST.CDS.831 or Bacillus_cereus_FORC_005__.RAST.CDS.742 or Bacillus_cereus_FORC_005__.RAST.CDS.1115 or Bacillus_cereus_FORC_005__.RAST.CDS.178 or Bacillus_cereus_FORC_005__.RAST.CDS.217 or Bacillus_cereus_FORC_005__.RAST.CDS.2302 or Bacillus_cereus_FORC_005__.RAST.CDS.2193) or (Bacillus_cereus_FORC_005__.RAST.CDS.832 or Bacillus_cereus_FORC_005__.RAST.CDS.1116 or Bacillus_cereus_FORC_005__.RAST.CDS.218 or Bacillus_cereus_FORC_005__.RAST.CDS.179) or (Bacillus_cereus_FORC_005__.RAST.CDS.3551 or Bacillus_cereus_FORC_005__.RAST.CDS.1113 or Bacillus_cereus_FORC_005__.RAST.CDS.1982 or Bacillus_cereus_FORC_005__.RAST.CDS.3550 or Bacillus_cereus_FORC_005__.RAST.CDS.1815 or Bacillus_cereus_FORC_005__.RAST.CDS.187 or Bacillus_cereus_FORC_005__.RAST.CDS.780 or Bacillus_cereus_FORC_005__.RAST.CDS.2857 or Bacillus_cereus_FORC_005__.RAST.CDS.3549 or Bacillus_cereus_FORC_005__.RAST.CDS.186 or Bacillus_cereus_FORC_005__.RAST.CDS.1119 or Bacillus_cereus_FORC_005__.RAST.CDS.2822 or Bacillus_cereus_FORC_005__.RAST.CDS.215 or Bacillus_cereus_FORC_005__.RAST.CDS.181 or Bacillus_cereus_FORC_005__.RAST.CDS.829)

19. L-alanyl-L-leucine transport via ABC system (ALALEUabc)
   L-alanyl-L-leucine [extracellular space] + ATP [cytosol] + H2O [cytosol] → ADP [cytosol] + L-alanyl-L-leucine [cytosol] + H+ [cytosol] + phosphate [cytosol]
   Genes: (Bacillus_cereus_FORC_005__.RAST.CDS.833 or Bacillus_cereus_FORC_005__.RAST.CDS.180 or Bacillus_cereus_FORC_005__.RAST.CDS.219 or Bacillus_cereus_FORC_005__.RAST.CDS.1117) or (Bacillus_cereus_FORC_005__.RAST.CDS.831 or Bacillus_cereus_FORC_005__.RAST.CDS.742 or Bacillus_cereus_FORC_005__.RAST.CDS.178 or Bacillus_cereus_FORC_005__.RAST.CDS.1115 or Bacillus_cereus_FORC_005__.RAST.CDS.217 or Bacillus_cereus_FORC_005__.RAST.CDS.2302 or Bacillus_cereus_FORC_005__.RAST.CDS.2193) or (Bacillus_cereus_FORC_005__.RAST.CDS.1116 or Bacillus_cereus_FORC_005__.RAST.CDS.832 or Bacillus_cereus_FORC_005__.RAST.CDS.179 or Bacillus_cereus_FORC_005__.RAST.CDS.218) or (Bacillus_cereus_FORC_005__.RAST.CDS.181 or Bacillus_cereus_FORC_005__.RAST.CDS.829 or Bacillus_cereus_FORC_005__.RAST.CDS.215 or Bacillus_cereus_FORC_005__.RAST.CDS.2822 or Bacillus_cereus_FORC_005__.RAST.CDS.1119 or Bacillus_cereus_FORC_005__.RAST.CDS.3549 or Bacillus_cereus_FORC_005__.RAST.CDS.2857 or Bacillus_cereus_FORC_005__.RAST.CDS.186 or Bacillus_cereus_FORC_005__.RAST.CDS.780 or Bacillus_cereus_FORC_005__.RAST.CDS.1815 or Bacillus_cereus_FORC_005__.RAST.CDS.187 or Bacillus_cereus_FORC_005__.RAST.CDS.3550 or Bacillus_cereus_FORC_005__.RAST.CDS.1982 or Bacillus_cereus_FORC_005__.RAST.CDS.1113 or Bacillus_cereus_FORC_005__.RAST.CDS.3551)

20. L-alanyl-L-threonine transport via ABC system (ALATHRabc)
   L-alanyl-L-threonine [extracellular space] + ATP [cytosol] + H2O [cytosol] → ADP [cytosol] + L-alanyl-L-threonine [cytosol] + H+ [cytosol] + phosphate [cytosol]
   Genes: (Bacillus_cereus_FORC_005__.RAST.CDS.833 or Bacillus_cereus_FORC_005__.RAST.CDS.219 or Bacillus_cereus_FORC_005__.RAST.CDS.180 or Bacillus_cereus_FORC_005__.RAST.CDS.1117) or (Bacillus_cereus_FORC_005__.RAST.CDS.742 or Bacillus_cereus_FORC_005__.RAST.CDS.1115 or Bacillus_cereus_FORC_005__.RAST.CDS.178 or Bacillus_cereus_FORC_005__.RAST.CDS.831 or Bacillus_cereus_FORC_005__.RAST.CDS.2193 or Bacillus_cereus_FORC_005__.RAST.CDS.217 or Bacillus_cereus_FORC_005__.RAST.CDS.2302) or (Bacillus_cereus_FORC_005__.RAST.CDS.218 or Bacillus_cereus_FORC_005__.RAST.CDS.179 or Bacillus_cereus_FORC_005__.RAST.CDS.1116 or Bacillus_cereus_FORC_005__.RAST.CDS.832) or (Bacillus_cereus_FORC_005__.RAST.CDS.3550 or Bacillus_cereus_FORC_005__.RAST.CDS.3551 or Bacillus_cereus_FORC_005__.RAST.CDS.1113 or Bacillus_cereus_FORC_005__.RAST.CDS.1982 or Bacillus_cereus_FORC_005__.RAST.CDS.780 or Bacillus_cereus_FORC_005__.RAST.CDS.186 or Bacillus_cereus_FORC_005__.RAST.CDS.3549 or Bacillus_cereus_FORC_005__.RAST.CDS.2857 or Bacillus_cereus_FORC_005__.RAST.CDS.187 or Bacillus_cereus_FORC_005__.RAST.CDS.1815 or Bacillus_cereus_FORC_005__.RAST.CDS.215 or Bacillus_cereus_FORC_005__.RAST.CDS.829 or Bacillus_cereus_FORC_005__.RAST.CDS.181 or Bacillus_cereus_FORC_005__.RAST.CDS.1119 or Bacillus_cereus_FORC_005__.RAST.CDS.2822)

21. L-alanine transport in via proton symport (ALAt2)
   L-alanine [extracellular space] + H+ [extracellular space] → L-alanine [cytosol] + H+ [cytosol]

22. Alanine-Sodium symporter (ALAt4r)
   L-alanine [extracellular space] + Sodium [extracellular space] ⇌ L-alanine [cytosol] + Sodium [cytosol]
   Genes: Bacillus_cereus_FORC_005__.RAST.CDS.582 or Bacillus_cereus_FORC_005__.RAST.CDS.5012 or Bacillus_cereus_FORC_005__.RAST.CDS.5022 or Bacillus_cereus_FORC_005__.RAST.CDS.2803 or Bacillus_cereus_FORC_005__.RAST.CDS.5023

23. arbutin transport via PEP:Pyr PTS (ARBTpts)
   Arbutin [extracellular space] + Phosphoenolpyruvate [cytosol] → Arbutin 6-phosphate [cytosol] + Pyruvate [cytosol]
   Genes: Bacillus_cereus_FORC_005__.RAST.CDS.4020 and unknown genes

24. L arginine transport in via proton symport (ARGt2)
   L-arginine [extracellular space] + H+ [extracellular space] → L-arginine [cytosol] + H+ [cytosol]
   Genes: Bacillus_cereus_FORC_005__.RAST.CDS.647 or Bacillus_cereus_FORC_005__.RAST.CDS.2967 or Bacillus_cereus_FORC_005__.RAST.CDS.588 or Bacillus_cereus_FORC_005__.RAST.CDS.435

25. Y+Lat2 Utilized Transport (r1667)
   L-arginine [extracellular space] + Ornithine [cytosol] ⇌ L-arginine [cytosol] + Ornithine [extracellular space]
   Genes: Bacillus_cereus_FORC_005__.RAST.CDS.5095 or Bacillus_cereus_FORC_005__.RAST.CDS.2207 or Bacillus_cereus_FORC_005__.RAST.CDS.368

26. arsenobetaine transport in via ABC system (ARSENBabc)
   Arsenobetaine [extracellular space] + ATP [cytosol] + H2O [cytosol] → ADP [cytosol] + Arsenobetaine [cytosol] + H+ [cytosol] + phosphate [cytosol]
   Genes: (Bacillus_cereus_FORC_005__.RAST.CDS.2761 or Bacillus_cereus_FORC_005__.RAST.CDS.2206) and (Bacillus_cereus_FORC_005__.RAST.CDS.2759 or Bacillus_cereus_FORC_005__.RAST.CDS.2206) and (Bacillus_cereus_FORC_005__.RAST.CDS.2760 or Bacillus_cereus_FORC_005__.RAST.CDS.2205)

27. arsenobetaine transport in via proton symport (ARSENBt2)
   Arsenobetaine [extracellular space] + H+ [extracellular space] ⇌ Arsenobetaine [cytosol] + H+ [cytosol]
   Genes: Bacillus_cereus_FORC_005__.RAST.CDS.498 or Bacillus_cereus_FORC_005__.RAST.CDS.5175

28. L-asparagine reversible transport via proton symport (ASNt2r)
   L-asparagine [extracellular space] + H+ [extracellular space] ⇌ L-asparagine [cytosol] + H+ [cytosol]

29. arsenite transport via diffusion (ASO3t)
   arsenite [extracellular space] ⇌ arsenite [cytosol]
   Genes: Bacillus_cereus_FORC_005__.RAST.CDS.3403 or Bacillus_cereus_FORC_005__.RAST.CDS.5157 or Bacillus_cereus_FORC_005__.RAST.CDS.4863

30. Arsenate transport via permease (ASO4t)
   arsenate [extracellular space] ⇌ arsenate [cytosol]
   Genes: Bacillus_cereus_FORC_005__.RAST.CDS.5157 or Bacillus_cereus_FORC_005__.RAST.CDS.4863 or Bacillus_cereus_FORC_005__.RAST.CDS.3403

31. L-aspartate reversible transport via proton symport (ASPt2r)
   L-aspartate [extracellular space] + H+ [extracellular space] ⇌ L-aspartate [cytosol] + H+ [cytosol]
   Genes: Bacillus_cereus_FORC_005__.RAST.CDS.1378 or Bacillus_cereus_FORC_005__.RAST.CDS.1757

32. Transport of (R)-3-hydroxybutanoate [extraorganism-cytosol](passive) (BHBtp)
   (R)-3-hydroxybutyrate [extracellular space] ⇌ (R)-3-hydroxybutyrate [cytosol]
   Genes: Bacillus_cereus_FORC_005__.RAST.CDS.2146

33. R R butanediol transport inout via diffusion reversible (BTDt1_RR)
   R R 2 3 Butanediol [cytosol] ⇌ R R 2 3 Butanediol [extracellular space]

34. Biotin transport via ABC system (BTNabc)
   ATP [cytosol] + Biotin [extracellular space] + H2O [cytosol] → ADP [cytosol] + Biotin [cytosol] + H+ [cytosol] + phosphate [cytosol]
   Genes: Bacillus_cereus_FORC_005__.RAST.CDS.3592 or Bacillus_cereus_FORC_005__.RAST.CDS.4869

35. butanesulfonate transport via ABC system (BUTSO3abc)
   ATP [cytosol] + butanesulfonate [extracellular space] + H2O [cytosol] → ADP [cytosol] + butanesulfonate [cytosol] + H+ [cytosol] + phosphate [cytosol]
   Genes: Bacillus_cereus_FORC_005__.RAST.CDS.2896 and Bacillus_cereus_FORC_005__.RAST.CDS.2894 and Bacillus_cereus_FORC_005__.RAST.CDS.2895

36. Butyrate Transport via Proton Symport, Reversible (BUTt2r)
   Butyrate [extracellular space] + H+ [extracellular space] ⇌ Butyrate [cytosol] + H+ [cytosol]
   Genes: Bacillus_cereus_FORC_005__.RAST.CDS.3255

37. Benzamide transport via proton symport (BZAMt2r)
   Benzamide [extracellular space] + H+ [extracellular space] ⇌ Benzamide [cytosol] + H+ [cytosol]

38. beta-glucuronidase reaction product export Benzoate (BZte)
   benzoate [cytosol] → benzoate [extracellular space]

39. Calcium transport via proton antiport, irreversible (CAt4i)
   calcium(2+) [extracellular space] + H+ [cytosol] → calcium(2+) [cytosol] + H+ [extracellular space]
   Genes: Bacillus_cereus_FORC_005__.RAST.CDS.423

40. cadmium transport out via ABC system (CD2abc1), EC 3.6.3.3, 3.6.3.46
   ATP [cytosol] + Cadmium [cytosol] + H2O [cytosol] → ADP [cytosol] + Cadmium [extracellular space] + H+ [cytosol] + phosphate [cytosol]
   Genes: Bacillus_cereus_FORC_005__.RAST.CDS.414 or Bacillus_cereus_FORC_005__.RAST.CDS.3696

41. cadmium transport out via antiport, reversible (CD2t6r)
   Cadmium [cytosol] + H+ [extracellular space] + potassium [extracellular space] ⇌ Cadmium [extracellular space] + H+ [cytosol] + potassium [cytosol]
   Genes: Bacillus_cereus_FORC_005__.RAST.CDS.1655

42. potassium transport via uniport reversible (facilitated diffusion) (Kt1r)
   potassium [extracellular space] ⇌ potassium [cytosol]

43. potassium proton antiporter irreversible (Kt3)
   H+ [extracellular space] + potassium [cytosol] → H+ [cytosol] + potassium [extracellular space]
   Genes: Bacillus_cereus_FORC_005__.RAST.CDS.1257 or Bacillus_cereus_FORC_005__.RAST.CDS.3946

44. H+/K+ Gastric/Non-Gastric P-ATPase And ABC ATPase (HKt), EC 3.6.3.10, 3.6.3.12
   ATP [cytosol] + H2O [cytosol] + potassium [extracellular space] → ADP [cytosol] + H+ [extracellular space] + potassium [cytosol] + phosphate [cytosol]
   Genes: Bacillus_cereus_FORC_005__.RAST.CDS.683 or Bacillus_cereus_FORC_005__.RAST.CDS.682 or Bacillus_cereus_FORC_005__.RAST.CDS.684

45. Zinc transport out via antiport (ZN2t4)
   H+ [extracellular space] + potassium [extracellular space] + Zinc [cytosol] ⇌ H+ [cytosol] + potassium [cytosol] + Zinc [extracellular space]
   Genes: Bacillus_cereus_FORC_005__.RAST.CDS.1655

46. zinc transport via ABC system (ZNabc), EC 3.6.3.5
   ATP [cytosol] + H2O [cytosol] + Zinc [extracellular space] → ADP [cytosol] + H+ [cytosol] + phosphate [cytosol] + Zinc [cytosol]
   Genes: Bacillus_cereus_FORC_005__.RAST.CDS.1976 and Bacillus_cereus_FORC_005__.RAST.CDS.4257 and Bacillus_cereus_FORC_005__.RAST.CDS.4258

47. cellobiose transport via PEPPyr PTS (CELBpts)
   cellobiose [extracellular space] + Phosphoenolpyruvate [cytosol] → 6-Phospho-beta-D-glucosyl-(1,4)-D-glucose [cytosol] + Pyruvate [cytosol]
   Genes: ((Bacillus_cereus_FORC_005__.RAST.CDS.5146 or Bacillus_cereus_FORC_005__.RAST.CDS.732 or Bacillus_cereus_FORC_005__.RAST.CDS.5141) and (Bacillus_cereus_FORC_005__.RAST.CDS.730 or Bacillus_cereus_FORC_005__.RAST.CDS.5145 or Bacillus_cereus_FORC_005__.RAST.CDS.5140)) or (Bacillus_cereus_FORC_005__.RAST.CDS.731 or Bacillus_cereus_FORC_005__.RAST.CDS.5147 or Bacillus_cereus_FORC_005__.RAST.CDS.5142)

48. L-cysteinylglycine transport via ABC system (CGLYabc)
   ATP [cytosol] + L-cysteinylglycine [extracellular space] + H2O [cytosol] → ADP [cytosol] + L-cysteinylglycine [cytosol] + H+ [cytosol] + phosphate [cytosol]
   Genes: (Bacillus_cereus_FORC_005__.RAST.CDS.1117 or Bacillus_cereus_FORC_005__.RAST.CDS.180 or Bacillus_cereus_FORC_005__.RAST.CDS.219 or Bacillus_cereus_FORC_005__.RAST.CDS.833) or (Bacillus_cereus_FORC_005__.RAST.CDS.217 or Bacillus_cereus_FORC_005__.RAST.CDS.2302 or Bacillus_cereus_FORC_005__.RAST.CDS.2193 or Bacillus_cereus_FORC_005__.RAST.CDS.831 or Bacillus_cereus_FORC_005__.RAST.CDS.178 or Bacillus_cereus_FORC_005__.RAST.CDS.1115 or Bacillus_cereus_FORC_005__.RAST.CDS.742) or (Bacillus_cereus_FORC_005__.RAST.CDS.1116 or Bacillus_cereus_FORC_005__.RAST.CDS.832 or Bacillus_cereus_FORC_005__.RAST.CDS.218 or Bacillus_cereus_FORC_005__.RAST.CDS.179) or (Bacillus_cereus_FORC_005__.RAST.CDS.1113 or Bacillus_cereus_FORC_005__.RAST.CDS.3551 or Bacillus_cereus_FORC_005__.RAST.CDS.1982 or Bacillus_cereus_FORC_005__.RAST.CDS.3550 or Bacillus_cereus_FORC_005__.RAST.CDS.1815 or Bacillus_cereus_FORC_005__.RAST.CDS.187 or Bacillus_cereus_FORC_005__.RAST.CDS.780 or Bacillus_cereus_FORC_005__.RAST.CDS.3549 or Bacillus_cereus_FORC_005__.RAST.CDS.2857 or Bacillus_cereus_FORC_005__.RAST.CDS.186 or Bacillus_cereus_FORC_005__.RAST.CDS.2822 or Bacillus_cereus_FORC_005__.RAST.CDS.1119 or Bacillus_cereus_FORC_005__.RAST.CDS.215 or Bacillus_cereus_FORC_005__.RAST.CDS.181 or Bacillus_cereus_FORC_005__.RAST.CDS.829)

49. choline transport via proton symport, reversible (CHLt2r)
   Choline [extracellular space] + H+ [extracellular space] ⇌ Choline [cytosol] + H+ [cytosol]
   Genes: Bacillus_cereus_FORC_005__.RAST.CDS.5385

50. citrate transport in via proton symport (CITt2)
   Citrate [extracellular space] + H+ [extracellular space] → Citrate [cytosol] + H+ [cytosol]

51. CO2 Transporter via Diffusion (CO2t)
   CO2 [extracellular space] ⇌ CO2 [cytosol]

52. cobalt transport in/out via permease (no H+) (COBALTt5)
   Co2+ [cytosol] ⇌ Co2+ [extracellular space]
   Genes: Bacillus_cereus_FORC_005__.RAST.CDS.4058 or Bacillus_cereus_FORC_005__.RAST.CDS.1991 or Bacillus_cereus_FORC_005__.RAST.CDS.3130

53. Crotono-betaine ABC transport (CTBTabc)
   ATP [cytosol] + crotonobetaine [extracellular space] + H2O [cytosol] → ADP [cytosol] + crotonobetaine [cytosol] + H+ [cytosol] + phosphate [cytosol]
   Genes: (Bacillus_cereus_FORC_005__.RAST.CDS.2760 or Bacillus_cereus_FORC_005__.RAST.CDS.2205) and (Bacillus_cereus_FORC_005__.RAST.CDS.2759 or Bacillus_cereus_FORC_005__.RAST.CDS.2206) and (Bacillus_cereus_FORC_005__.RAST.CDS.2761 or Bacillus_cereus_FORC_005__.RAST.CDS.2206)

54. L-cysteine reversible transport via proton symport (CYSt2r)
   L-cysteine [extracellular space] + H+ [extracellular space] ⇌ L-cysteine [cytosol] + H+ [cytosol]

55. D-Alanine Transport via Proton Symport (DALAt2r)
   D-alanine [extracellular space] + H+ [extracellular space] ⇌ D-alanine [cytosol] + H+ [cytosol]
   Genes: Bacillus_cereus_FORC_005__.RAST.CDS.634 or (Bacillus_cereus_FORC_005__.RAST.CDS.634 and unknown gene)

56. Dextrin uptake via ABC transporter (DEXTRINabc)
   ATP [cytosol] + Dextrin [extracellular space] + H2O [cytosol] → ADP [cytosol] + Dextrin [cytosol] + H+ [cytosol] + phosphate [cytosol]

57. Deoxyribose transport via ABC system (DRIBabc)
   ATP [cytosol] + 2-deoxy-D-ribose [extracellular space] + H2O [cytosol] → ADP [cytosol] + 2-deoxy-D-ribose [cytosol] + H+ [cytosol] + phosphate [cytosol]
   Genes: Bacillus_cereus_FORC_005__.RAST.CDS.609 and Bacillus_cereus_FORC_005__.RAST.CDS.608 and Bacillus_cereus_FORC_005__.RAST.CDS.607 and Bacillus_cereus_FORC_005__.RAST.CDS.606

58. d_Serine transport via proton symport (DSERt2r)
   H+ [extracellular space] + D-serine [extracellular space] ⇌ H+ [cytosol] + D-serine [cytosol]
   Genes: Bacillus_cereus_FORC_005__.RAST.CDS.634

59. D-Lactate Transport via Proton Symport (D_LACt2)
   H+ [extracellular space] + D-lactate [extracellular space] ⇌ H+ [cytosol] + D-lactate [cytosol]

60. ethanesulfonate transport via ABC system (ETHSO3abc)
   ATP [cytosol] + ethanesulfonate [extracellular space] + H2O [cytosol] → ADP [cytosol] + ethanesulfonate [cytosol] + H+ [cytosol] + phosphate [cytosol]
   Genes: Bacillus_cereus_FORC_005__.RAST.CDS.2896 and Bacillus_cereus_FORC_005__.RAST.CDS.2895 and Bacillus_cereus_FORC_005__.RAST.CDS.2894

61. ethanol reversible transport via proton symport (ETOHt2r)
   Ethanol [extracellular space] + H+ [extracellular space] ⇌ Ethanol [cytosol] + H+ [cytosol]

62. iron (II) transport via ABC system (FE2abc)
   ATP [cytosol] + Fe2+ [extracellular space] + H2O [cytosol] → ADP [cytosol] + Fe2+ [cytosol] + H+ [cytosol] + phosphate [cytosol]
   Genes: Bacillus_cereus_FORC_005__.RAST.CDS.4779 or Bacillus_cereus_FORC_005__.RAST.CDS.657 or Bacillus_cereus_FORC_005__.RAST.CDS.656

63. iron (III) transport via ABC system (FE3abc), EC 3.6.3.30
   ATP [cytosol] + Fe3+ [extracellular space] + H2O [cytosol] → ADP [cytosol] + Fe3+ [cytosol] + H+ [cytosol] + phosphate [cytosol]

64. Ferrichrome transport via ABC module (FECRMabc)
   ATP [cytosol] + Ferrichrome [extracellular space] + H2O [cytosol] → ADP [cytosol] + Ferrichrome [cytosol] + H+ [cytosol] + phosphate [cytosol]
   Genes: unknown gene and (Bacillus_cereus_FORC_005__.RAST.CDS.343 or Bacillus_cereus_FORC_005__.RAST.CDS.5324 or Bacillus_cereus_FORC_005__.RAST.CDS.3407) and unknown genes

65. iron (III) dicitrate transport via ABC system (FEDCabc)
   ATP [cytosol] + 2 Citrate [extracellular space] + Fe3+ [extracellular space] + H2O [cytosol] → ADP [cytosol] + 2 Citrate [cytosol] + Fe3+ [cytosol] + H+ [cytosol] + phosphate [cytosol]
   Genes: Bacillus_cereus_FORC_005__.RAST.CDS.3406 or Bacillus_cereus_FORC_005__.RAST.CDS.2179

66. formate transport in via proton symport (FORt2r)
   Formate [extracellular space] + H+ [extracellular space] ⇌ Formate [cytosol] + H+ [cytosol]
   Genes: Bacillus_cereus_FORC_005__.RAST.CDS.3531 or Bacillus_cereus_FORC_005__.RAST.CDS.3693

67. D-fructose transport via PEP:Pyr PTS (FRUpts)
   D-Fructose [extracellular space] + Phosphoenolpyruvate [cytosol] → D-Fructose 1-phosphate [cytosol] + Pyruvate [cytosol]
   Genes: Bacillus_cereus_FORC_005__.RAST.CDS.3683 and Bacillus_cereus_FORC_005__.RAST.CDS.3683 and unknown gene and Bacillus_cereus_FORC_005__.RAST.CDS.3683 and Bacillus_cereus_FORC_005__.RAST.CDS.4020

68. Transport of D-Fructose via Uniport (FRUt1r)
   D-Fructose [extracellular space] ⇌ D-Fructose [cytosol]

69. Galactitol transport via PEP:Pyr PTS (GALTpts)
   galactitol [extracellular space] + Phosphoenolpyruvate [cytosol] → Galactitol 1-phosphate [cytosol] + Pyruvate [cytosol]
   Genes: unknown genes and Bacillus_cereus_FORC_005__.RAST.CDS.4020 and unknown gene

70. D-glucosamine transport via PEP:Pyr PTS (GAMpts)
   D-Glucosamine [extracellular space] + Phosphoenolpyruvate [cytosol] → D-Glucosamine 6-phosphate [cytosol] + Pyruvate [cytosol]
   Genes: Bacillus_cereus_FORC_005__.RAST.CDS.4020 and unknown gene

71. gbbtn[c] ABC transport (GBBTNabc)
   ATP [cytosol] + gamma-butyrobetaine [extracellular space] + H2O [cytosol] → ADP [cytosol] + gamma-butyrobetaine [cytosol] + H+ [cytosol] + phosphate [cytosol]
   Genes: (Bacillus_cereus_FORC_005__.RAST.CDS.2761 or Bacillus_cereus_FORC_005__.RAST.CDS.2206) and (Bacillus_cereus_FORC_005__.RAST.CDS.2205 or Bacillus_cereus_FORC_005__.RAST.CDS.2760) and (Bacillus_cereus_FORC_005__.RAST.CDS.2206 or Bacillus_cereus_FORC_005__.RAST.CDS.2759)

72. Glycoaldehydye reversible transport (GCALDt)
   glycolaldehyde [extracellular space] ⇌ glycolaldehyde [cytosol]

73. D-gluconate transport via proton symport, reversible (GLCNt2r)
   D-gluconate [extracellular space] + H+ [extracellular space] ⇌ D-gluconate [cytosol] + H+ [cytosol]
   Genes: Bacillus_cereus_FORC_005__.RAST.CDS.2197

74. D-glucose transport via ABC system (GLCabc), EC 3.6.3.17
   ATP [cytosol] + D-glucose [extracellular space] + H2O [cytosol] → ADP [cytosol] + D-glucose [cytosol] + H+ [cytosol] + phosphate [cytosol]

75. D-glucose transport via PEP:Pyr PTS (GLCpts)
   D-glucose [extracellular space] + Phosphoenolpyruvate [cytosol] → D-Glucose 6-phosphate [cytosol] + Pyruvate [cytosol]
   Genes: (unknown gene and Bacillus_cereus_FORC_005__.RAST.CDS.5262 and unknown gene) or (Bacillus_cereus_FORC_005__.RAST.CDS.4020 and Bacillus_cereus_FORC_005__.RAST.CDS.5262 and unknown genes or (Bacillus_cereus_FORC_005__.RAST.CDS.374 and Bacillus_cereus_FORC_005__.RAST.CDS.374)

76. L-glutamine transport via ABC system (GLNabc), EC 3.6.3.21
   ATP [cytosol] + L-glutamine [extracellular space] + H2O [cytosol] → ADP [cytosol] + L-glutamine [cytosol] + H+ [cytosol] + phosphate [cytosol]
   Genes: (Bacillus_cereus_FORC_005__.RAST.CDS.586 or Bacillus_cereus_FORC_005__.RAST.CDS.587) and Bacillus_cereus_FORC_005__.RAST.CDS.585 and (Bacillus_cereus_FORC_005__.RAST.CDS.584 or Bacillus_cereus_FORC_005__.RAST.CDS.363 or Bacillus_cereus_FORC_005__.RAST.CDS.583)

77. Transport of L-Glutamine  via Sodium Symport, Reversible (GLNt4)
   L-glutamine [extracellular space] + Sodium [extracellular space] → L-glutamine [cytosol] + Sodium [cytosol]
   Genes: Bacillus_cereus_FORC_005__.RAST.CDS.3118

78. L-glutamate transport via proton symport, reversible (GLUt2r)
   L-glutamate [extracellular space] + H+ [extracellular space] ⇌ L-glutamate [cytosol] + H+ [cytosol]
   Genes: Bacillus_cereus_FORC_005__.RAST.CDS.1334 or (Bacillus_cereus_FORC_005__.RAST.CDS.1378 or Bacillus_cereus_FORC_005__.RAST.CDS.1757)

79. Glycyl-L-asparagine transport via ABC system (GLYASNabc)
   ATP [cytosol] + Glycyl-L-asparagine [extracellular space] + H2O [cytosol] → ADP [cytosol] + Glycyl-L-asparagine [cytosol] + H+ [cytosol] + phosphate [cytosol]
   Genes: (Bacillus_cereus_FORC_005__.RAST.CDS.833 or Bacillus_cereus_FORC_005__.RAST.CDS.180 or Bacillus_cereus_FORC_005__.RAST.CDS.219 or Bacillus_cereus_FORC_005__.RAST.CDS.1117) or (Bacillus_cereus_FORC_005__.RAST.CDS.742 or Bacillus_cereus_FORC_005__.RAST.CDS.178 or Bacillus_cereus_FORC_005__.RAST.CDS.1115 or Bacillus_cereus_FORC_005__.RAST.CDS.831 or Bacillus_cereus_FORC_005__.RAST.CDS.2193 or Bacillus_cereus_FORC_005__.RAST.CDS.2302 or Bacillus_cereus_FORC_005__.RAST.CDS.217) or (Bacillus_cereus_FORC_005__.RAST.CDS.1116 or Bacillus_cereus_FORC_005__.RAST.CDS.832 or Bacillus_cereus_FORC_005__.RAST.CDS.218 or Bacillus_cereus_FORC_005__.RAST.CDS.179) or (Bacillus_cereus_FORC_005__.RAST.CDS.3550 or Bacillus_cereus_FORC_005__.RAST.CDS.1982 or Bacillus_cereus_FORC_005__.RAST.CDS.1113 or Bacillus_cereus_FORC_005__.RAST.CDS.3551 or Bacillus_cereus_FORC_005__.RAST.CDS.3549 or Bacillus_cereus_FORC_005__.RAST.CDS.2857 or Bacillus_cereus_FORC_005__.RAST.CDS.186 or Bacillus_cereus_FORC_005__.RAST.CDS.780 or Bacillus_cereus_FORC_005__.RAST.CDS.1815 or Bacillus_cereus_FORC_005__.RAST.CDS.187 or Bacillus_cereus_FORC_005__.RAST.CDS.829 or Bacillus_cereus_FORC_005__.RAST.CDS.181 or Bacillus_cereus_FORC_005__.RAST.CDS.215 or Bacillus_cereus_FORC_005__.RAST.CDS.1119 or Bacillus_cereus_FORC_005__.RAST.CDS.2822)

80. Glycyl-L-aspartate transport via ABC system (GLYASPabc)
   ATP [cytosol] + Glycyl-L-aspartate [extracellular space] + H2O [cytosol] → ADP [cytosol] + Glycyl-L-aspartate [cytosol] + H+ [cytosol] + phosphate [cytosol]
   Genes: (Bacillus_cereus_FORC_005__.RAST.CDS.1117 or Bacillus_cereus_FORC_005__.RAST.CDS.833 or Bacillus_cereus_FORC_005__.RAST.CDS.180 or Bacillus_cereus_FORC_005__.RAST.CDS.219) or (Bacillus_cereus_FORC_005__.RAST.CDS.831 or Bacillus_cereus_FORC_005__.RAST.CDS.1115 or Bacillus_cereus_FORC_005__.RAST.CDS.178 or Bacillus_cereus_FORC_005__.RAST.CDS.742 or Bacillus_cereus_FORC_005__.RAST.CDS.2302 or Bacillus_cereus_FORC_005__.RAST.CDS.217 or Bacillus_cereus_FORC_005__.RAST.CDS.2193) or (Bacillus_cereus_FORC_005__.RAST.CDS.832 or Bacillus_cereus_FORC_005__.RAST.CDS.1116 or Bacillus_cereus_FORC_005__.RAST.CDS.218 or Bacillus_cereus_FORC_005__.RAST.CDS.179) or (Bacillus_cereus_FORC_005__.RAST.CDS.1982 or Bacillus_cereus_FORC_005__.RAST.CDS.3551 or Bacillus_cereus_FORC_005__.RAST.CDS.1113 or Bacillus_cereus_FORC_005__.RAST.CDS.3550 or Bacillus_cereus_FORC_005__.RAST.CDS.187 or Bacillus_cereus_FORC_005__.RAST.CDS.1815 or Bacillus_cereus_FORC_005__.RAST.CDS.2857 or Bacillus_cereus_FORC_005__.RAST.CDS.3549 or Bacillus_cereus_FORC_005__.RAST.CDS.186 or Bacillus_cereus_FORC_005__.RAST.CDS.780 or Bacillus_cereus_FORC_005__.RAST.CDS.1119 or Bacillus_cereus_FORC_005__.RAST.CDS.2822 or Bacillus_cereus_FORC_005__.RAST.CDS.829 or Bacillus_cereus_FORC_005__.RAST.CDS.181 or Bacillus_cereus_FORC_005__.RAST.CDS.215)

81. Glycine betaine transport via ABC system (GLYBabc)
   ATP [cytosol] + glycine betaine [extracellular space] + H2O [cytosol] → ADP [cytosol] + glycine betaine [cytosol] + H+ [cytosol] + phosphate [cytosol]
   Genes: ((Bacillus_cereus_FORC_005__.RAST.CDS.2206 or Bacillus_cereus_FORC_005__.RAST.CDS.2759) and (Bacillus_cereus_FORC_005__.RAST.CDS.2760 or Bacillus_cereus_FORC_005__.RAST.CDS.2205) and (Bacillus_cereus_FORC_005__.RAST.CDS.2761 or Bacillus_cereus_FORC_005__.RAST.CDS.2206)) or (Bacillus_cereus_FORC_005__.RAST.CDS.2205 or Bacillus_cereus_FORC_005__.RAST.CDS.2760)

82. Glycine betaine transport via proton symport, reversible (GLYBt2r)
   glycine betaine [extracellular space] + H+ [extracellular space] ⇌ glycine betaine [cytosol] + H+ [cytosol]
   Genes: Bacillus_cereus_FORC_005__.RAST.CDS.498 or Bacillus_cereus_FORC_005__.RAST.CDS.5175

83. sn-Glycerol 3-phosphate transport via ABC system (GLYC3Pabc), EC 3.6.3.20
   ATP [cytosol] + Glycerol 3-phosphate [extracellular space] + H2O [cytosol] → ADP [cytosol] + Glycerol 3-phosphate [cytosol] + H+ [cytosol] + phosphate [cytosol]
   Genes: Bacillus_cereus_FORC_005__.RAST.CDS.511 or Bacillus_cereus_FORC_005__.RAST.CDS.514 or Bacillus_cereus_FORC_005__.RAST.CDS.513 or Bacillus_cereus_FORC_005__.RAST.CDS.512

84. glycerol-3-phosphate transport in via proton symport irreversible (GLYC3Pti)
   Glycerol 3-phosphate [extracellular space] + H+ [extracellular space] → Glycerol 3-phosphate [cytosol] + H+ [cytosol]
   Genes: Bacillus_cereus_FORC_005__.RAST.CDS.601

85. Gly-Cys ABC transporter (GLYCYSabc)
   ATP [cytosol] + Gly-Cys [extracellular space] + H2O [cytosol] → ADP [cytosol] + Gly-Cys [cytosol] + H+ [cytosol] + phosphate [cytosol]
   Genes: (Bacillus_cereus_FORC_005__.RAST.CDS.833 or Bacillus_cereus_FORC_005__.RAST.CDS.180 or Bacillus_cereus_FORC_005__.RAST.CDS.219 or Bacillus_cereus_FORC_005__.RAST.CDS.1117) or (Bacillus_cereus_FORC_005__.RAST.CDS.217 or Bacillus_cereus_FORC_005__.RAST.CDS.2302 or Bacillus_cereus_FORC_005__.RAST.CDS.2193 or Bacillus_cereus_FORC_005__.RAST.CDS.831 or Bacillus_cereus_FORC_005__.RAST.CDS.742 or Bacillus_cereus_FORC_005__.RAST.CDS.178 or Bacillus_cereus_FORC_005__.RAST.CDS.1115) or (Bacillus_cereus_FORC_005__.RAST.CDS.179 or Bacillus_cereus_FORC_005__.RAST.CDS.218 or Bacillus_cereus_FORC_005__.RAST.CDS.832 or Bacillus_cereus_FORC_005__.RAST.CDS.1116) or (Bacillus_cereus_FORC_005__.RAST.CDS.186 or Bacillus_cereus_FORC_005__.RAST.CDS.3549 or Bacillus_cereus_FORC_005__.RAST.CDS.2857 or Bacillus_cereus_FORC_005__.RAST.CDS.780 or Bacillus_cereus_FORC_005__.RAST.CDS.187 or Bacillus_cereus_FORC_005__.RAST.CDS.1815 or Bacillus_cereus_FORC_005__.RAST.CDS.181 or Bacillus_cereus_FORC_005__.RAST.CDS.829 or Bacillus_cereus_FORC_005__.RAST.CDS.215 or Bacillus_cereus_FORC_005__.RAST.CDS.2822 or Bacillus_cereus_FORC_005__.RAST.CDS.1119 or Bacillus_cereus_FORC_005__.RAST.CDS.3550 or Bacillus_cereus_FORC_005__.RAST.CDS.1982 or Bacillus_cereus_FORC_005__.RAST.CDS.1113 or Bacillus_cereus_FORC_005__.RAST.CDS.3551)